Lysine metabolism in Magnetovibrio blakemorei MV 1
Subsystem of EMBL GEMs Magnetovibrio blakemorei MV 1, a genome-scale metabolic model of Magnetovibrio blakemorei MV 1. It holds 6 reactions and 4 genes.
The model file names no subsystems; reactions are grouped by the subsystem or pathway that their identifiers have in BiGG, VMH, KEGG or MetaCyc, so a group may be only a fragment of its pathway.

- L-Lysine + O2 -> CO2 + H+ + H2O + 5-Aminopentanamide in the cytosol. Lysine oxygenase (EC 1.13.12.2), no gene assigned.
- H2O + 5-Aminopentanamide -> 5-Aminopentanoate + Ammonia in the cytosol. APENTAMAH (EC 3.5.1.30), no gene assigned.
- 2-Oxoglutarate + 5-Aminopentanoate <-> L-Glutamate + 5-Oxopentanoate in the cytosol. 5-aminopentanoate:2-oxoglutarate aminotransferase (EC 2.6.1.48), no gene assigned.
- H2O + NAD+ + 5-Oxopentanoate -> 2 H+ + NADH + Glutarate in the cytosol. Glutarate-semialdehyde:NAD+ oxidoreductase (EC 1.2.1.20), encoded by WP_069956719.1 or WP_069957769.1.
- ATP + CoA + Glutarate -> ADP + Phosphate + Glutaryl-CoA in the cytosol. Glutaryl-CoA synthetase (EC 6.2.1.6), encoded by WP_069956624.1.
- FAD + H+ + Glutaryl-CoA -> Crotonoyl-CoA + CO2 + FADH2 in the cytosol. Glutaryl-CoA dehydrogenase (citosol) (EC 1.3.99.7), encoded by WP_069956917.1.